# Tpst1
Organism: Mus musculus (translated from human by orthology)
Identifier: O70281
Protein name: Protein-tyrosine sulfotransferase 1

Regulation collected from pathway and interaction resources:
- Ar (Androgen receptor) regulates transcription of Tpst1 [HTRIdb; PMID 20610535]
- Binding partners, no direction known: Selplg [HPRD, SPIKE; PMID 17558413, 16189514]